A KEGG organism pathway
Organism: Brenneria goodwinii (Prokaryotes > Bacteria > Enterobacteria > Brenneria)
The steps and any description are KEGG's general ones. This genome's genes are matched to them by orthology.
Only part of this genome's gene assignments is listed here.

[Reaction sequence 1]
(1) Phosphatidate => CDP-diacylglycerol. CTP + Phosphatidate <=> Diphosphate + CDP-diacylglycerol (R01799, EC 2.7.7.41). Catalysed by phosphatidate cytidylyltransferase: cdsA (AWC36_13415).
(2) CDP-diacylglycerol => Phosphatidylserine. CDP-diacylglycerol + L-Serine <=> CMP + Phosphatidylserine (R01800, EC 2.7.8.8). Catalysed by CDP-diacylglycerol---serine O-phosphatidyltransferase: pssA (AWC36_00845).
(3) Phosphatidylserine => Phosphatidylethanolamine. Phosphatidylserine <=> Phosphatidylethanolamine + CO2 (R02055, EC 4.1.1.65). Catalysed by phosphatidylserine decarboxylase: psd (AWC36_21330).

[Further reactions]
- 1,2-Diacyl-sn-glycerol => Phosphatidate. ATP + 1,2-Diacyl-sn-glycerol <=> ADP + Phosphatidate (R02240, EC 2.7.1.107). Catalysed by diacylglycerol kinase (ATP): AWC36_15695.
- Phosphatidylcholine => 1-Acyl-sn-glycero-3-phosphocholine. Phosphatidylcholine + H2O <=> 1-Acyl-sn-glycero-3-phosphocholine + Fatty acid (R01315, EC 3.1.1.4). Catalysed by phospholipase A1/A2: AWC36_20240.
- Phosphatidylcholine => 2-Acyl-sn-glycero-3-phosphocholine. Phosphatidylcholine + H2O <=> 2-Acyl-sn-glycero-3-phosphocholine + Fatty acid (R01316, EC 3.1.1.32). Catalysed by phospholipase A1/A2: AWC36_20240.
- sn-Glycero-3-phosphocholine => sn-Glycerol 3-phosphate + Choline. sn-Glycero-3-phosphocholine + H2O <=> Choline + sn-Glycerol 3-phosphate (R01030, EC 3.1.4.46). Catalysed by glycerophosphoryl diester phosphodiesterase: ugpQ (AWC36_17660).
- sn-Glycerol 3-phosphate <=> Glycerone phosphate. sn-Glycerol 3-phosphate + NAD+ <=> Glycerone phosphate + NADH + H+ (R00842, EC 1.1.1.94). Catalysed by glycerol-3-phosphate dehydrogenase (NAD(P)+): AWC36_19685.
- 1-Acyl-sn-glycerol 3-phosphate => Phosphatidate. Phosphatidate + CoA <=> 1-Acyl-sn-glycerol 3-phosphate + Acyl-CoA (R02241, EC 2.3.1.51). Catalysed by 1-acyl-sn-glycerol-3-phosphate acyltransferase: AWC36_16570.
- sn-Glycerol 3-phosphate <=> Glycerone phosphate. sn-Glycerol 3-phosphate + NADP+ <=> Glycerone phosphate + NADPH + H+ (R00844, EC 1.1.1.94). Catalysed by glycerol-3-phosphate dehydrogenase (NAD(P)+): AWC36_19685.
- sn-Glycerol 3-phosphate <=> Glycerone phosphate. sn-Glycerol 3-phosphate + FAD <=> Glycerone phosphate + FADH2 (R00848, EC 1.1.5.3). Catalysed by glycerol-3-phosphate dehydrogenase: AWC36_20270, glpD (AWC36_20500); glycerol-3-phosphate dehydrogenase subunit B: AWC36_20275; glycerol-3-phosphate dehydrogenase subunit C: glpC (AWC36_20280).
- sn-Glycerol 3-phosphate => 1-Acyl-sn-glycerol 3-phosphate. sn-Glycerol 3-phosphate + Acyl-CoA <=> 1-Acyl-sn-glycerol 3-phosphate + CoA (R00851, EC 2.3.1.15). Catalysed by glycerol-3-phosphate O-acyltransferase: AWC36_15700.
- sn-Glycerol 3-phosphate => 1-Acyl-sn-glycerol 3-phosphate. Acyl phosphate + sn-Glycerol 3-phosphate <=> 1-Acyl-sn-glycerol 3-phosphate + Orthophosphate (R12241, EC 2.3.1.275). Catalysed by acyl phosphate:glycerol-3-phosphate acyltransferase: AWC36_00515.
- Phosphatidylserine => 2-Acyl-sn-glycero-3-phosphoserine. Phosphatidylserine + H2O <=> 2-Acyl-sn-glycero-3-phosphoserine + Fatty acid (R04034, EC 3.1.1.32). Catalysed by phospholipase A1/A2: AWC36_20240.
- Ethanolamine <=> Acetaldehyde. Ethanolamine <=> Acetaldehyde + Ammonia (R00749, EC 4.3.1.7). Catalysed by ethanolamine ammonia-lyase large subunit: AWC36_03115; ethanolamine ammonia-lyase small subunit: AWC36_03120.
- Phosphatidylethanolamine => 1-Acyl-sn-glycero-3-phosphoethanolamine. Phosphatidylethanolamine + H2O <=> 1-Acyl-sn-glycero-3-phosphoethanolamine + Fatty acid (R02053, EC 3.1.1.4). Catalysed by phospholipase A1/A2: AWC36_20240.
- sn-Glycero-3-phosphoethanolamine => Ethanolamine + sn-Glycerol 3-phosphate. sn-Glycero-3-phosphoethanolamine + H2O <=> Ethanolamine + sn-Glycerol 3-phosphate (R01470, EC 3.1.4.46). Catalysed by glycerophosphoryl diester phosphodiesterase: ugpQ.
- Phosphatidylethanolamine => 2-Acyl-sn-glycero-3-phosphoethanolamine. Phosphatidylethanolamine + H2O <=> 2-Acyl-sn-glycero-3-phosphoethanolamine + Fatty acid (R02054, EC 3.1.1.32). Catalysed by phospholipase A1/A2: AWC36_20240.
- 2-Acyl-sn-glycero-3-phosphoethanolamine => Phosphatidylethanolamine. Acyl-[acyl-carrier protein] + 2-Acyl-sn-glycero-3-phosphoethanolamine <=> Acyl-carrier protein + Phosphatidylethanolamine (R04864, EC 2.3.1.40). Catalysed by acyl-[acyl-carrier-protein]-phospholipid O-acyltransferase / long-chain-fatty-acid--[acyl-carrier-protein] ligase: AWC36_00120.
- CDP-diacylglycerol => Phosphatidylglycerophosphate. CDP-diacylglycerol + sn-Glycerol 3-phosphate <=> CMP + Phosphatidylglycerophosphate (R01801, EC 2.7.8.5). Catalysed by CDP-diacylglycerol---glycerol-3-phosphate 3-phosphatidyltransferase: AWC36_10000.
- Phosphatidylglycerophosphate => Phosphatidylglycerol. Phosphatidylglycerophosphate + H2O <=> Phosphatidylglycerol + Orthophosphate (R02029, EC 3.1.3.27). Catalysed by phosphatidylglycerophosphatase A: AWC36_13005; phosphatidylglycerophosphatase B: AWC36_06580; phosphatidylglycerophosphatase C: AWC36_02010.
- Phosphatidylglycerol => Cardiolipin. 2 Phosphatidylglycerol <=> Cardiolipin + Glycerol (R07390, EC 2.7.8.-). Catalysed by cardiolipin synthase A/B: cls (AWC36_07915).

[Other genes on the map]
- AWC36_20255: lysophospholipase [K01048; EC 3.1.1.5]

This pathway is Glycerophospholipid metabolism - Brenneria goodwinii.
KEGG pathway bgj00564
Class: Metabolism > Lipid metabolism

[Modules complete in this genome]
- Phosphatidylethanolamine (PE) biosynthesis, PA => PS => PE (M00093)
